A KEGG organism pathway
Organism: Aquabacterium sp. J223 (Prokaryotes > Bacteria > Betaproteobacteria > Aquabacterium)
Derived from the reference map by orthology, which does not show that the pathway is active here.
Only part of this genome's gene assignments is listed here.

Reaction sequence 1 (genes listed for only part of it):
1) Glycine + Lipoylprotein => [Protein]-S8-aminomethyldihydrolipoyllysine + CO2. Reaction R03425.
2) [Protein]-S8-aminomethyldihydrolipoyllysine + Tetrahydrofolate <=> Dihydrolipoylprotein + 5,10-Methylenetetrahydrofolate + Ammonia (R04125, EC 2.1.2.10). Catalysed by glycine cleavage system T protein (aminomethyltransferase): gcvT (LRS07_07345).
3) Dihydrolipoylprotein <=> Lipoylprotein. Dihydrolipoylprotein + NAD+ <=> Lipoylprotein + NADH + H+ (R03815, EC 1.8.1.4). Catalysed by dihydrolipoyl dehydrogenase: lpdA (LRS07_09500).
4) From the substrate of step 2: Glycine + Tetrahydrofolate => Ammonia + 5,10-Methylenetetrahydrofolate. Glycine + Tetrahydrofolate + NAD+ <=> 5,10-Methylenetetrahydrofolate + Ammonia + CO2 + NADH + H+ (R01221, EC 1.4.1.27). Catalysed by dihydrolipoyl dehydrogenase: lpdA; glycine cleavage system T protein (aminomethyltransferase): gcvT.

Further reactions:
* Enzyme N6-(dihydrolipoyl)lysine <=> Enzyme N6-(lipoyl)lysine. Enzyme N6-(dihydrolipoyl)lysine + NAD+ <=> Enzyme N6-(lipoyl)lysine + NADH + H+ (R07618, EC 1.8.1.4). Catalysed by dihydrolipoyl dehydrogenase: lpdA.

The pathway described above: Lipoic acid metabolism - Aquabacterium sp. J223
KEGG pathway aqj00785
Class: Metabolism > Metabolism of cofactors and vitamins
